# Cell wall organisation > cellulose > cellulose-hemicellulose network assembly > regulatory protein (KOBITO)

Organism: Actinidia chinensis
Source: MapMan bin assignment (PLAZA 5.0)

Genes assigned to this bin (4):
Actinidia06275, Actinidia17678, Actinidia38143, Actinidia19438

Identifier: 21.1.2.3
Parent bin: Cell wall organisation > cellulose > cellulose-hemicellulose network assembly
